One subsystem of EMBL GEMs Desulfobulbus mediterraneus DSM 13871, a genome-scale metabolic model of Desulfobulbus mediterraneus DSM 13871: 7 reactions and 2 genes.
The model file names no subsystems; reactions are grouped by the subsystem or pathway that their identifiers have in BiGG, VMH, KEGG or MetaCyc, so a group may be only a fragment of its pathway.

1. 4 hydroxyphenylacetate 3 monooxygenase FADH2, EC 1.14.14.9
   Flavin adenine dinucleotide reduced + O2 + 4-Hydroxyphenylacetate => Flavin adenine dinucleotide oxidized + H2O + 3-4-Dihydroxyphenylacetate  (cytosol)
   Genes: WP_035246080.1

2. 3 4 dihydroxyphenylacetate 2 3 dioxygenase, EC 1.13.11.15
   O2 + 3-4-Dihydroxyphenylacetate => H+ + 2-Hydroxy-5-carboxymethylmuconate-Semialdehyde  (cytosol)

3. 4 carboxy 2 hydroxymuconate 6 semialdehyde dehydrogenase, EC 1.2.1.60
   H2O + Nicotinamide adenine dinucleotide + 2-Hydroxy-5-carboxymethylmuconate-Semialdehyde => 2 H+ + Nicotinamide adenine dinucleotide - reduced + 5-Carboxymethyl-2-hydroxymuconate  (cytosol)

4. 5 carboxymethyl 2 hydroxymuconate delta isomerase, EC 5.3.3.10
   5-Carboxymethyl-2-hydroxymuconate => 5-Carboxy-2-oxohept-3-enedioate  (cytosol)

5. 5 carboxy 2 oxohept 3 enedioate decarboxylation
   H+ + 5-Carboxy-2-oxohept-3-enedioate => CO2 + 2-Hydroxyhepta-2-4-dienedioate  (cytosol)
   Genes: WP_028585686.1

6. 2hh24dd hydratase
   H2O + 2-Hydroxyhepta-2-4-dienedioate => 4-Hydroxy-2-ketopimelate  (cytosol)

7. 4h2kpi Lyase, EC 4.1.2.52
   4-Hydroxy-2-ketopimelate => Pyruvate + Succinic semialdehyde  (cytosol)

Subsystem: 4 hydroxyphenylacetate catabolism